One subsystem of 2213046.3 (emmamglass/ProbioticsAndWomensHealth), a genome-scale metabolic model of Robertkochia solimangrovi: 9 reactions and 24 genes.
The model file names no subsystems; reactions are grouped by the subsystem or pathway that their identifiers have in BiGG, VMH, KEGG or MetaCyc, so a group may be only a fragment of its pathway.
The model names genes by KEGG entries, such as roo:G5S37_31785. These are probably homologs, not this organism's own genes.

reaction | equation | compartment | EC | gene rule | PMID
(5-Glutamyl)-peptide:amino-acid 5-glutamyltransferase | R-S-Glutathione + H2O ⇌ R-S-Cysteinylglycine + L-Glutamate | cytosol | 2.3.2.2 | roo:G5S37_31785 or marb:CJ263_18465 | -
Glutathione Gamma-Glutamylaminopeptidase | H2O + GSH ⇌ L-Glutamate + Cys-Gly | cytosol | 2.3.2.2, 3.4.19.13 | roo:G5S37_31785 or marb:CJ263_18465 | -
Gamma-Glutamylcysteine Synthetase | ATP + L-Glutamate + L-Cysteine → gamma-Glutamylcysteine + ADP + Phosphate + H+ | cytosol | 6.3.2.2 | fre:Franean1_2292 | -
L-cysteinylglycine dipeptidase | Cys-Gly + H2O ⇌ Glycine + L-Cysteine | cytosol | 3.4.11.1, 3.4.11.2, 3.4.11.23 | bvs:BARVI_04840 or asx:CDL62_03600 or fgg:FSB75_08120 or nur:ATY38_14835 or nco:AAW31_09975 or mrs:Murru_2337 or gaa:HX109_00605 or syl:AWQ21_02290 or grl:LPB144_04995 or marb:CJ263_20655 or aalg:AREALGSMS7_03878 or ial:IALB_2321 or tid:Thein_1728 | -
Cytosol Aminopeptidase | R-S-Cysteinylglycine + H2O ⇌ R-S-Alanine + Glycine | cytosol | 3.4.11.1, 3.4.11.2, 3.4.11.23 | bvs:BARVI_04840 or asx:CDL62_03600 or fgg:FSB75_08120 or nur:ATY38_14835 or nco:AAW31_09975 or mrs:Murru_2337 or gaa:HX109_00605 or syl:AWQ21_02290 or grl:LPB144_04995 or marb:CJ263_20655 or aalg:AREALGSMS7_03878 or ial:IALB_2321 or tid:Thein_1728 | -
Glutathione:L-Amino-Acid 5-Glutamyltransferase | L-Amino acid + GSH ⇌ (5-L-Glutamyl)-L-amino acid + Cys-Gly | cytosol | 2.3.2.2 | roo:G5S37_31785 or marb:CJ263_18465 | -
Isocitrate Dehydrogenase (Nadp+) | NADP + Isocitrate → NADPH + CO2 + 2-Oxoglutarate | cytosol | 1.1.1.42 | gaa:HX109_01390 | -
GLUTATHIONE PEROXIDASE 6 | H2O2 + 2 GSH → 2 H2O + Oxidized glutathione | cytosol | 1.11.1.9 | ial:IALB_2858 or lbr:LVIS_2003 or mboi:DQF64_10845 or hdh:G5B40_04775 or fpsz:AMR72_01415 or zal:AZF00_06735 | -
Glutathione Reductase (Nadph) | NADPH + H+ + Oxidized glutathione ⇌ NADP + 2 GSH | cytosol | 1.6.4.2, 1.8.1.7 | mzh:Mzhil_1631 | -

Subsystem: Glutathione metabolism